L-arginine biosynthesis in Poritiphilus flavus

Class: Amino-acid biosynthesis. Proteins placed by automatic annotation (unreviewed entries).

Sub-pathway: N(2)-acetyl-L-ornithine from L-glutamate
Step 2 of 4: acetylglutamate kinase (EC 2.7.2.8). Genes: argB (GTQ38_12190, A0A6L9EEN7)
  N-acetyl-L-glutamate + ATP = N-acetyl-L-glutamyl 5-phosphate + ADP [RHEA:14629]
Step 3 of 4: N-acetyl-gamma-glutamyl-phosphate reductase (EC 1.2.1.38). Genes: argC (GTQ38_12210, A0A6L9EDM1)
  N-acetyl-L-glutamate 5-semialdehyde + phosphate + NADP(+) = N-acetyl-L-glutamyl 5-phosphate + NADPH + H(+) [RHEA:21588]

Sub-pathway: carbamoyl phosphate from bicarbonate
Step 1 of 1: carbamoyl-phosphate synthase (glutamine-hydrolyzing) (EC 6.3.5.5). Genes: carA (GTQ38_19620, A0A6L9EJ75)
  hydrogencarbonate + L-glutamine + 2 ATP + H2O = carbamoyl phosphate + L-glutamate + 2 ADP + phosphate + 2 H(+) [RHEA:18633]
  L-glutamine + H2O = L-glutamate + NH4(+) [RHEA:15889]

Sub-pathway: L-arginine from L-ornithine and carbamoyl phosphate
Step 3 of 3: argininosuccinate lyase (EC 4.3.2.1). Genes: argH (GTQ38_12180, A0A6L9EDK2)
  2-(N(omega)-L-arginino)succinate = fumarate + L-arginine [RHEA:24020]

Not placed at a step:
Member: N-succinylornithine carbamoyltransferase (EC 2.1.3.11). Genes: argF' (GTQ38_12195, A0A6L9EDI9)
  N(2)-succinyl-L-ornithine + carbamoyl phosphate = N(2)-succinyl-L-citrulline + phosphate + H(+) [RHEA:25884]
Other members. Genes: argG (GTQ38_12215, A0A6L9EDC7)
